heme b biosynthesis I (aerobic) in Ascophyllum nodosum
Subsystem of 16bestgem Ascophyllum nodosum MALE, a genome-scale metabolic model of Ascophyllum nodosum. It holds 4 reactions and 17 genes.

1. Protoporphyrin ferro-lyase (PROTOHEMEFERROCHELAT-RXN)
   protoheme + 2 H+ <=> protoporphyrin IX + Fe2+  (cytosol)
   Genes: (A_nodosum_M_contig1096_20_1) or (A_nodosum_M_contig1629_26_2) or (A_nodosum_M_contig8536_1_1 and A_nodosum_M_contig1585_1_2) or (A_nodosum_M_contig604_50_2)

2. Uroporphyrinogen-III carboxy-lyase (UROGENDECARBOX-RXN)
   uroporphyrinogen-III + 4 H+ => coproporphyrinogen III + 4 CO2  (cytosol)
   Genes: (A_nodosum_M_contig1_49_2) or (A_nodosum_M_contig515_6_1) or (A_nodosum_M_contig4_145_2) or (A_nodosum_M_contig515_11_1)

3. Coproporphyrinogen:oxygen oxidoreductase(decarboxylating) (RXN0-1461)
   coproporphyrinogen III + dioxygen + 2 H+ => protoporphyrinogen IX + 2 CO2 + 2 H2O  (cytosol)
   Genes: (A_nodosum_M_contig178_42_1) or (A_nodosum_M_contig528_6_1) or (A_nodosum_M_contig178_42_1 and A_nodosum_M_contig528_6_1) or (A_nodosum_M_contig91_19_1)

4. Protoporphyrinogen-IX:oxygen oxidoreductase (PROTOPORGENOXI-RXN)
   protoporphyrinogen IX + 3 dioxygen => protoporphyrin IX + 3 hydrogen peroxide  (cytosol)
   Genes: (A_nodosum_M_contig1_20_6) or (A_nodosum_M_contig419_13_1 and A_nodosum_M_contig419_19_1 and A_nodosum_M_contig419_22_1 and A_nodosum_M_contig419_21_1)